Galactose metabolism in Eumeta japonica

Class: Carbohydrate metabolism. Proteins placed by automatic annotation (unreviewed entries).

Member: UDP-glucose--hexose-1-phosphate uridylyltransferase (EC 2.7.7.12). Genes: Galt (EVAR_6972_1, A0A4C1THN2)
  alpha-D-galactose 1-phosphate + UDP-alpha-D-glucose = alpha-D-glucose 1-phosphate + UDP-alpha-D-galactose [RHEA:13989]
Member: UDP-glucose 4-epimerase (EC 5.1.3.2); UDP-N-acetylglucosamine 4-epimerase (EC 5.1.3.7). Genes: Gale (EVAR_13945_1, A0A4C1U9U9)
  UDP-alpha-D-glucose = UDP-alpha-D-galactose [RHEA:22168]
  UDP-N-acetyl-alpha-D-glucosamine = UDP-N-acetyl-alpha-D-galactosamine [RHEA:20517]
Member: aldose 1-epimerase (EC 5.1.3.3). Genes: EVAR_540_1 (A0A4C1SBQ2), Galm (EVAR_73328_1, A0A4C1SVV1), GALM (EVAR_73327_1, A0A4C1SVY4), EVAR_101055_1 (A0A4C1SXU0), GALM (EVAR_6891_1, A0A4C1TIW9), GALM (EVAR_6892_1, A0A4C1TJS0)
  alpha-D-galactose = beta-D-galactose [RHEA:28675]
